Pyrroloquinoline quinone biosynthesis in Streptomyces monashensis

Class: Cofactor biosynthesis. Proteins placed by automatic annotation (unreviewed entries).

Member: PqqA peptide cyclase (EC 1.21.98.4). Genes: pqqE (BIV23_02660, A0A1S2QQZ0)
  [PQQ precursor protein] + S-adenosyl-L-methionine = E-Y cross-linked-[PQQ precursor protein] + 5'-deoxyadenosine + L-methionine + H(+) [RHEA:56836]
Other members. Genes: pqqB (BIV23_37125, A0A1S2PK56), BIV23_02665 (A0A1S2QQI0)
